# Coenzyme metabolism > pyridoxalphosphate biosynthesis > pyridoxal 5'-phosphate synthase complex

Organism: Acer truncatum
Source: MapMan bin assignment (PLAZA 5.0)

Coenzyme metabolism > pyridoxalphosphate biosynthesis > pyridoxal 5'-phosphate synthase complex > synthase component (3):
- Atru.chr3.4213
- Atru.chr1.3304
- Atru.chr8.2244

Coenzyme metabolism > pyridoxalphosphate biosynthesis > pyridoxal 5'-phosphate synthase complex > glutaminase component (1):
Atru.chr3.3643

Identifier: 7.7.1
Parent bin: Coenzyme metabolism > pyridoxalphosphate biosynthesis
Child terms with annotated genes: Coenzyme metabolism > pyridoxalphosphate biosynthesis > pyridoxal 5'-phosphate synthase complex > synthase component (3); Coenzyme metabolism > pyridoxalphosphate biosynthesis > pyridoxal 5'-phosphate synthase complex > glutaminase component (1)
